MapMan bin: Protein homeostasis > proteolysis > protease inhibitor activities > Cystatin protease inhibitor
Species: Beta vulgaris subsp. vulgaris
Database: MapMan bin assignment (MapMan store resource 534)
Identifier: 19.4.6.5
Parent bin: Protein homeostasis > proteolysis > protease inhibitor activities

Genes assigned to this bin (7):
- bv4_074250_mtsh
- bv2_042350_ffyz
- bv8_184870_ppcx
- bv9_208440_dmeh
- bv4_074160_ejeh
- bv8_184860_kwcq
- bv3_065330_zyca
